Folate metabolism in Weissella paramesenteroides ATCC 33313
Subsystem of AGORA2 Weissella paramesenteroides ATCC 33313, a genome-scale metabolic model of Weissella paramesenteroides ATCC 33313, version 2.01. It holds 10 reactions and 10 genes.

reaction | equation | compartment | EC | gene rule | PMID
Meso-diaminopimelate D-dehydrogenase | meso-2,6-Diaminoheptanedioate + H2O + NADP+ ⇌ H+ + L-2-Amino-6-oxopimelate + NADPH + Ammonium | cytosol | 1.4.1.16 | 585506.3.330.peg | -
dihydrofolate synthase | ATP + Dihydropteroate + L-glutamate → ADP + 7,8-Dihydrofolate + H+ + phosphate | cytosol | 6.3.2.12 | 585506.3.291_11_19.peg or 585506.3.598_11_19.peg | -
dihydrofolate reductase | 7,8-Dihydrofolate + NADP+ ⇌ Folate + NADPH | cytosol | 1.5.1.3 | 585506.3.peg.178 | -
Dihydrofolate Reductase | 7,8-Dihydrofolate + H+ + NADPH ⇌ NADP+ + 5,6,7,8-Tetrahydrofolate | cytosol | 1.5.1.3 | 585506.3.178_12.peg | -
TetrahydrofolateL-glutamate gamma-ligase (ADP-forming) | ATP + L-glutamate + 5,6,7,8-Tetrahydrofolate → ADP + H+ + phosphate + Tetrahydrofolyl-[Glu](2) | cytosol | 6.3.2.17 | 585506.3.291_11_19.peg or 585506.3.598_11_19.peg | -
Formate-Tetrahydrofolate Ligase | ATP + Formate + 5,6,7,8-Tetrahydrofolate → 10-Formyltetrahydrofolate + ADP + phosphate | cytosol | 6.3.2.17 | 585506.3.peg.1326 | -
Folylpolyglutamate Synthetase (10Fthf) | 10-Formyltetrahydrofolate + ATP + 4 L-glutamate → 10-formyltetrahydrofolate-[Glu](5) + ADP + 3 H2O + H+ + phosphate | cytosol | 6.3.2.17 | 585506.3.peg.291 or 585506.3.peg.598 | -
Methenyltetrahydrofolate Cyclohydrolase | H2O + 5,10-Methenyltetrahydrofolate ⇌ 10-Formyltetrahydrofolate + H+ | cytosol | 3.5.4.9 | 585506.3.peg.1326 or 585506.3.peg.575 | -
5-Formethyltetrahydrofolate Cyclo-Ligase | 5-formyltetrahydrofolate(2-) + ATP → ADP + 5,10-Methenyltetrahydrofolate + phosphate | cytosol | 6.3.3.2 | 585506.3.peg.665 | -
Methylenetetrahydrofolate Dehydrogenase (NADP) | 5,10-Methylenetetrahydrofolate + NADP+ ⇌ 5,10-Methenyltetrahydrofolate + NADPH | cytosol | 1.5.1.5 | 585506.3.peg.575 | -